# Nucleotide metabolism > deoxynucleotides > catabolism

Organism: Vaccinium macrocarpon
Source: MapMan bin assignment (PLAZA 5.0)

Nucleotide metabolism > deoxynucleotides > catabolism > dCMP deaminase (1):
- vmacro16718

Nucleotide metabolism > deoxynucleotides > catabolism > deoxyguanidine triphosphatase (VEN4) (2):
- vmacro01182
- vmacro18240

Identifier: 6.3.3
Parent bin: Nucleotide metabolism > deoxynucleotides
Child terms with annotated genes: Nucleotide metabolism > deoxynucleotides > catabolism > dCMP deaminase (1); Nucleotide metabolism > deoxynucleotides > catabolism > deoxyguanidine triphosphatase (VEN4) (2)
